Protoporphyrin-IX biosynthesis in Ramlibacter agri

Class: Porphyrin-containing compound metabolism. Proteins placed by automatic annotation (unreviewed entries).

Sub-pathway: 5-aminolevulinate from L-glutamyl-tRNA(Glu)
Step 1 of 2: glutamyl-tRNA reductase (EC 1.2.1.70). Genes: hemA (HHL11_29905, A0A848HF89)
  (S)-4-amino-5-oxopentanoate + tRNA(Glu) + NADP(+) = L-glutamyl-tRNA(Glu) + NADPH + H(+) [RHEA:12344]
Step 2 of 2: glutamate-1-semialdehyde 2,1-aminomutase (EC 5.4.3.8). Genes: hemL (HHL11_04745, A0A848H5R1)
  (S)-4-amino-5-oxopentanoate = 5-aminolevulinate [RHEA:14265]

Sub-pathway: coproporphyrinogen-III from 5-aminolevulinate
Step 1 of 4: porphobilinogen synthase (EC 4.2.1.24). Genes: hemB (HHL11_32415, A0A848HCM8)
  2 5-aminolevulinate = porphobilinogen + 2 H2O + H(+) [RHEA:24064]
Step 2 of 4: hydroxymethylbilane synthase (EC 2.5.1.61). Genes: hemC (HHL11_24470, A0A848HEG1)
  4 porphobilinogen + H2O = hydroxymethylbilane + 4 NH4(+) [RHEA:13185]
Step 4 of 4: uroporphyrinogen decarboxylase (EC 4.1.1.37). Genes: hemE (HHL11_32690, A0A848HLD8)
  uroporphyrinogen III + 4 H(+) = coproporphyrinogen III + 4 CO2 [RHEA:19865]

Sub-pathway: protoporphyrinogen-IX from coproporphyrinogen-III (AdoMet route)
Step 1 of 1: coproporphyrinogen dehydrogenase (EC 1.3.98.3). Genes: hemN (HHL11_15935, A0A848H357)
  coproporphyrinogen III + 2 S-adenosyl-L-methionine = protoporphyrinogen IX + 2 5'-deoxyadenosine + 2 L-methionine + 2 CO2 [RHEA:15425]

Sub-pathway: protoporphyrinogen-IX from coproporphyrinogen-III (O2 route)
Step 1 of 1: coproporphyrinogen oxidase (EC 1.3.3.3). Genes: hemF (HHL11_18560, A0A848H5H5)
  coproporphyrinogen III + O2 + 2 H(+) = protoporphyrinogen IX + 2 CO2 + 2 H2O [RHEA:18257]

Sub-pathway: protoporphyrin-IX from protoporphyrinogen-IX
Step 1 of 1. Genes: HHL11_32420 (A0A848HBU0)
  protoporphyrinogen IX + 3 A = protoporphyrin IX + 3 AH2 [RHEA:62000]
